Pathway: Apoptosis - fly - Poecilia latipinna (sailfin molly)
KEGG pathway plai04214
Organism: Poecilia latipinna (sailfin molly) (Eukaryotes > Animals > Fishes > other Teleostei)
Genes are placed on KEGG's reference pathway by orthology. The organism may not use every step.
Class: Cellular Processes > Cell growth and death

Apoptosis, or programmed cell death, is a critical factor in homeostasis in all multicellular organisms, playing a crucial role in removing excess unwanted cells without stimulation of an immune response. Caspases are the central components of the apoptotic response. In Drosophila, Dark promotes activation of the initiator caspase Dronc. Drosophila inhibitor of apoptosis protein 1 (DIAP1) inhibits Dronc and the effector caspases Drice and Dcp-1. RHG family proteins such as Rpr, Hid, Grim, Sickle, and Jafrac-2 promote cell death, in part by disrupting DIAP1's ability to inhibit caspase activity. Proapoptotic proteins such as caspases and RHG proteins are regulated through multiple pathways. The Drosophila steroid hormone ecdysone mediates cell death by controling the up-regulation of a number of proapoptotic genes. Cytotoxic stress such as DNA damage can activate P53, which in turn induces the expression of RHG genes. Eiger can initiate cell death through an IAP-sensitive cell death pathway via JNK signaling. Hid, a member of the RHG family, is negatively regulated by the epidermal growth factor (EGF) receptor-dependent survival signaling and positively regulated by the tumor suppressors Hippo, Salvador, and Warts.

Interactions and regulation (reference wiring, genes placed by orthology)
  elf1 group (elf1, elf2b, elf2a, 106958492 [ELF1_2_4]) induces expression of casp7/casp17.
  prdx4 inhibits xiap.
  xiap inhibits casp7/casp17 and traf4a.
  casp7/casp17 inhibits lmnb2, eif5 and parp1.
  traf4a activates map3k5/106954894 [MAP3K5].
  map3k5/106954894 [MAP3K5] indirectly activates mapk8a group (mapk8a, mapk9, mapk10, mapk8b).
  mapk8a group activates jun/june/106954325 [JUN] by phosphorylation.
  jun/june/106954325 [JUN] induces expression of dusp10.
  dusp10 inhibits mapk8a group.
  eif2ak3 activates atf4a/atf4b.
  atf4a/atf4b inhibits and represses expression of xiap.
  106963707 [HTRA2] inhibits xiap.
  casp8/casp10 activates casp7/casp17.
  egfra/106934486 [EGFR] activates kras/106951627 [KRAS].
  kras/106951627 [KRAS] activates braf.
  braf activates mapk1/mapk3.
  The complex of stk3 + sav1 + lats2/lats1 inhibits and represses expression of xiap.
  atm activates tp63.
  atr activates tp63.
  traf6 activates the complex of tab2 + map3k7/106951689 [MAP3K7].
  map3k7/106951689 [MAP3K7] activates map2k7 by phosphorylation.
  map2k7 activates mapk8a group by phosphorylation.

Genes
  apaf1 (106961846): apoptotic protease-activating factor 1 [K02084]
  bokb (106934640): Bcl-2-related ovarian killer protein [K02561]
  boka (106961983): Bcl-2-related ovarian killer protein [K02561]
  traf6 (106965102): TNF receptor-associated factor 6 [K03175; EC 2.3.2.27]
  eif5 (106950235): translation initiation factor 5 [K03262]
  prdx4 (106952404): peroxiredoxin-4 [K03386; EC 1.11.1.24]
  106934486: melanoma receptor tyrosine-protein kinase [K04361; EC 2.7.10.1]
  egfra (106948569): epidermal growth factor receptor [K04361; EC 2.7.10.1]
  braf (106939408): serine/threonine-protein kinase B-raf isoform X1 [K04365; EC 2.7.11.1]
  mapk1 (106947478): mitogen-activated protein kinase 1 [K04371; EC 2.7.11.24]
  mapk3 (106957415): mitogen-activated protein kinase 1-like [K04371; EC 2.7.11.24]
  atf4a (106936789): cyclic AMP-dependent transcription factor ATF-4-like [K04374]
  atf4b (106964606): cyclic AMP-dependent transcription factor ATF-4-like [K04374]
  casp7 (106948312): caspase-7 isoform X1 [K04397; EC 3.4.22.60]
  casp17 (106963693): caspase-3-like [K04397; EC 3.4.22.60]
  casp8 (106958504): caspase-8-like [K04398; EC 3.4.22.61]
  casp10 (106961428): caspase-8-like isoform X1 [K04398; EC 3.4.22.61]
  tab2 (106953813): TAK1-binding protein 2 [K04404]
  stk3 (106938036): serine/threonine-protein kinase 3 isoform X1 [K04412]
  map3k5 (106953170): mitogen-activated protein kinase kinase kinase 5 [K04426; EC 2.7.11.25]
  106954894: mitogen-activated protein kinase kinase kinase 5-like [K04426; EC 2.7.11.25]
  map3k7 (106934785): mitogen-activated protein kinase kinase kinase 7 isoform X1 [K04427; EC 2.7.11.25]
  106951689: mitogen-activated protein kinase kinase kinase 7-like isoform X1 [K04427; EC 2.7.11.25]
  map2k7 (106950657): dual specificity mitogen-activated protein kinase kinase 7 isoform X1 [K04431; EC 2.7.12.2]
  mapk8a (106944787): mitogen-activated protein kinase 8-like isoform X1 [K04440; EC 2.7.11.24]
  mapk9 (106954976): mitogen-activated protein kinase 9-like isoform X1 [K04440; EC 2.7.11.24]
  mapk10 (106959048): mitogen-activated protein kinase 10 isoform X1 [K04440; EC 2.7.11.24]
  mapk8b (106962379): mitogen-activated protein kinase 8 isoform X1 [K04440; EC 2.7.11.24]
  jun (106947718): transcription factor AP-1 [K04448]
  106954325: transcription factor AP-1-like [K04448]
  june (106956726): transcription factor jun-D-like [K04448]
  xiap (106964079): E3 ubiquitin-protein ligase XIAP-like [K04725; EC 2.3.2.27]
  aifm1 (106955553): apoptosis-inducing factor 1 [K04727; EC 1.-.-.-]
  atm (106935516): serine-protein kinase ATM isoform X1 [K04728; EC 2.7.11.1]
  tspo (106953573): translocator protein-like [K05770]
  106953575: translocator protein-like [K05770]
  mfn2 (106960225): mitofusin-2 [K06030; EC 3.6.5.-]
  atr (106947759): serine/threonine-protein kinase ATR isoform X1 [K06640; EC 2.7.11.1]
  lmnb2 (106938670): lamin B [K07611]
  kras (106935770): GTPase KRas [K07827]
  106951627: GTPase KRas [K07827]
  106934710: mitochondrial Rho GTPase 1-A-like [K07870; EC 3.6.5.-]
  rhot1a (106960135): mitochondrial Rho GTPase 1 isoform X1 [K07870; EC 3.6.5.-]
  106960360: mitochondrial Rho GTPase 1-A-like isoform X1 [K07870; EC 3.6.5.-]
  106963707: serine protease HTRA2, mitochondrial-like [K08669; EC 3.4.21.108]
  106935709: cytochrome c [K08738]
  106945347: cytochrome c [K08738]
  106945376: cytochrome c [K08738]
  106954415: cytochrome c [K08738]
  106961421: cytochrome c [K08738]
  lats2 (106937363): serine/threonine-protein kinase LATS2 [K08791; EC 2.7.11.1]
  lats1 (106953164): serine/threonine-protein kinase LATS1 [K08791; EC 2.7.11.1]
  eif2ak3 (106963566): eukaryotic translation initiation factor 2-alpha kinase 3 [K08860; EC 2.7.11.1]
  elf1 (106937973): ETS-related transcription factor Elf-4 isoform X1 [K09428]
  elf2b (106946191): ETS-related transcription factor Elf-2-like isoform X1 [K09428]
  106958492: ETS-related transcription factor Elf-1-like isoform X1 [K09428]
  elf2a (106963242): ETS-related transcription factor Elf-2 isoform X1 [K09428]
  traf4a (106963640): TNF receptor-associated factor 4 [K09848]
  tp63 (106962674): tumor protein 63 isoform X1 [K10149]
  birc6 (106958545): baculoviral IAP repeat-containing protein 6 isoform X1 [K10586; EC 2.3.2.23]
  sav1 (106946978): scaffold protein salvador [K16686]
  106938099: dynamin-1-like protein isoform X1 [K17065; EC 3.6.5.5]
  106941445: dynamin-1-like protein isoform X1 [K17065; EC 3.6.5.5]
  dnm1l (106945302): dynamin-1-like protein isoform X1 [K17065; EC 3.6.5.5]
  dusp10 (106960153): dual specificity protein phosphatase 10 [K20216; EC 3.1.3.16, 3.1.3.48]
  parp1 (106955872): poly [ADP-ribose] polymerase 1 [K24070; EC 2.4.2.30]
